# Fructose and mannose metabolism - Novilysobacter ciconiae
KEGG pathway lcic00051
Organism: Novilysobacter ciconiae (Prokaryotes > Bacteria > other Gammaproteobacteria > Novilysobacter)
The steps and any description are KEGG's general ones. This genome's genes are matched to them by orthology.
Only part of this genome's gene assignments is listed here.
Class: Metabolism > Carbohydrate metabolism

GDP-Man biosynthesis, Fru-6P => GDP-Man (module M01000, complete in this genome):
Step 1: D-Fructose 6-phosphate <=> D-Mannose 6-phosphate. D-Mannose 6-phosphate <=> D-Fructose 6-phosphate (R00772, EC 5.3.1.8). Catalysed by mannose-1-phosphate guanylyltransferase / mannose-6-phosphate isomerase: INQ41_11040.
Step 2: D-Mannose 6-phosphate <=> D-Mannose 1-phosphate (R01818, EC 5.4.2.8). Catalysed by phosphomannomutase / phosphoglucomutase: INQ41_00820.
Step 3: D-Mannose 1-phosphate => GDP-mannose. GTP + D-Mannose 1-phosphate <=> Diphosphate + GDP-mannose (R00885, EC 2.7.7.13). Catalysed by mannose-1-phosphate guanylyltransferase / mannose-6-phosphate isomerase: INQ41_11040.

Further reactions:
- D-Fructose 6-phosphate => D-Fructose 1,6-bisphosphate. ATP + D-Fructose 6-phosphate <=> ADP + D-Fructose 1,6-bisphosphate (R00756, EC 2.7.1.11). Catalysed by ATP-dependent phosphofructokinase / diphosphate-dependent phosphofructokinase: INQ41_02920.
- D-Fructose 1,6-bisphosphate => D-Fructose 6-phosphate. D-Fructose 1,6-bisphosphate + H2O <=> D-Fructose 6-phosphate + Orthophosphate (R00762, EC 3.1.3.11). Catalysed by fructose-1,6-bisphosphatase I: INQ41_00125.
- D-Fructose 6-phosphate <=> D-Fructose 1,6-bisphosphate. Diphosphate + D-Fructose 6-phosphate <=> Orthophosphate + D-Fructose 1,6-bisphosphate (R00764, EC 2.7.1.90). Catalysed by ATP-dependent phosphofructokinase / diphosphate-dependent phosphofructokinase: INQ41_02920.
- D-Fructose 1,6-bisphosphate <=> D-Glyceraldehyde 3-phosphate. D-Fructose 1,6-bisphosphate <=> Glycerone phosphate + D-Glyceraldehyde 3-phosphate (R01068, EC 4.1.2.13). Catalysed by fructose-bisphosphate aldolase, class I: INQ41_03295.
- D-Glyceraldehyde 3-phosphate <=> Glycerone phosphate (R01015, EC 5.3.1.1). Catalysed by triosephosphate isomerase (TIM): INQ41_08500.
- D-Fructose 1-phosphate <=> Glycerone phosphate + D-Glyceraldehyde (R02568, EC 4.1.2.13). Catalysed by fructose-bisphosphate aldolase, class I: INQ41_03295.
- D-Mannose => D-Mannose 6-phosphate. Protein N(pi)-phospho-L-histidine + D-Mannose <=> Protein histidine + D-Mannose 6-phosphate (R02630, EC 2.7.1.191). Catalysed by mannose PTS system EIIA component: INQ41_04175.
- L-Sorbose => D-Sorbitol. D-Sorbitol + FAD <=> FADH2 + L-Sorbose (R02925, EC 1.1.99.21). Catalysed by D-sorbitol/glycerol dehydrogenase (acceptor) large subunit: INQ41_12750.

Modules complete in this genome:
- GDP-Man biosynthesis, Fru-6P => GDP-Man (M01000)
